Organism: Zea mays
Source: MapMan bin assignment (MapMan store resource 537)

Biosynthesis (22):
LOC100191321, LOC100217270, LOC100273458, LOC100273523, LOC100279911, LOC100279981, LOC100280566, LOC100281454, LOC100283053, LOC100382364, LOC100501097, LOC103631299, LOC103634507, LOC103641390, LOC103641391, LOC103642621, LOC103646045, LOC103646970, LOC107521951, LOC542136, LOC542137, Zm00001d004718

Perception and signal transduction (41):
- LOC100126971 (ethylene receptor1-25)
- LOC100191496 (uncharacterized LOC100191496)
- LOC100193682 (uncharacterized LOC100193682)
- LOC100193900 (uncharacterized LOC100193900)
- LOC100194025 (F-box family member)
- LOC100216792 (Ethylene-insensitive protein 2)
- LOC100217063 (Tetratricopeptide repeat protein 1)
- LOC100217201 (ethylene receptor)
- LOC100273016 (uncharacterized LOC100273016)
- LOC100274662 (uncharacterized LOC100274662)
- LOC100274970 (uncharacterized LOC100274970)
- LOC100275015 (stem-specific protein TSJT1 pseudogene)
- LOC100276634 (reversion-to-ethylene sensitivity1 like3)
- LOC100276900 (uncharacterized LOC100276900)
- LOC100278572 (serine/threonine-protein kinase CTR1)
- LOC100278855 (reversion-to-ethylene sensitivity1 like1)
- LOC100279520 (uncharacterized LOC100279520)
- LOC100279655 (uncharacterized LOC100279655)
- LOC100279789 (uncharacterized LOC100279789)
- LOC100280544 (uncharacterized LOC100280544)
- LOC100281166 (uncharacterized LOC100281166)
- LOC100283113 (auxin-inducible protein)
- LOC100284300 (uncharacterized LOC100284300)
- LOC100285672 (ETHYLENE-INSENSITIVE3-like 1 protein)
- LOC100381665 (uncharacterized LOC100381665)
- LOC100382196 (uncharacterized LOC100382196)
- LOC100383809 (uncharacterized LOC100383809)
- LOC103625910 (probable ethylene response sensor 1)
- LOC103630068 (probable ethylene response sensor 2)
- LOC103633258 (ethylene receptor 4)
- LOC103633580 (protein ETHYLENE-INSENSITIVE 3-like 2)
- LOC103636412 (protein AUXIN-REGULATED GENE INVOLVED IN ORGAN SIZE)
- LOC103643855 (protein ETHYLENE-INSENSITIVE 2)
- LOC103647946 (protein ETHYLENE-INSENSITIVE 3-like 2)
- LOC103649560 (protein ETHYLENE-INSENSITIVE 2)
- LOC103651133 (probable ethylene response sensor 1)
- LOC103654108 (ethylene receptor 3)
- LOC103654807 (ethylene receptor 4)
- LOC541627 (ethylene receptor homolog 2)
- Zm00001d004376
- Zm00001d035957

MapMan bin: Phytohormone action > ethylene
Identifier: 11.5
Parent bin: Phytohormone action
Child terms with annotated genes: Phytohormone action > ethylene > biosynthesis (22); Phytohormone action > ethylene > perception and signal transduction (41)
